EMBL GEMs Desulfotomaculum acetoxidans DSM 771: NAD Metabolism
Organism: Desulfotomaculum acetoxidans DSM 771
3 reactions and 2 genes.
The model file names no subsystems; reactions are grouped by the subsystem or pathway that their identifiers have in BiGG, VMH, KEGG or MetaCyc, so a group may be only a fragment of its pathway.

reaction | equation | compartment | EC | gene rule | PMID
NADS2: Nicotinate-mononucleotide adenylyltransferase | ATP + Deamino-NAD+ + L-Glutamine + H2O => AMP + L-Glutamate + H+ + NAD+ + Diphosphate | cytosol | 6.3.5.1 | WP_015756637.1 | -
NMNHYD: Nicotinamide ribonucleotide phosphohydrolase | H2O + NMN => Phosphate + N Ribosylnicotinamide C11H15N2O5 | cytosol | 3.1.3.5 | WP_015756956.1 | -
PNP: Purine nucleoside phosphorylase | Phosphate + N Ribosylnicotinamide C11H15N2O5 <=> H+ + Nicotinamide + Alpha-D-Ribose 1-phosphate | cytosol | 2.4.2.1 | - | -